Multi-process regulation > phosphatidylinositol and inositol phosphate system > biosynthesis > phosphatidylinositol synthase (PIS)
Digitaria exilis, MapMan bin assignment (PLAZA 5.0)

Identifier: 27.5.1.1
Parent bin: Multi-process regulation > phosphatidylinositol and inositol phosphate system > biosynthesis

Genes assigned to this bin (4):
Dexi4A01G0020400, Dexi4B01G0019810, Dexi7A01G0005240, Dexi7B01G0006140
